Organism: Aurantiacibacter gangjinensis. Proteins placed by automatic annotation (unreviewed entries).

Sub-pathway: D-glyceraldehyde 3-phosphate and glycerone phosphate from D-glucose
Step 2 of 4: glucose-6-phosphate isomerase (EC 5.3.1.9). Genes: pgi (AAW01_03475, A0A0G9MR34)
  alpha-D-glucose 6-phosphate = beta-D-fructose 6-phosphate [RHEA:11816]
Step 3 of 4: diphosphate--fructose-6-phosphate 1-phosphotransferase (EC 2.7.1.90). Genes: pfp (AAW01_11285, A0A0G9MMT4)
  beta-D-fructose 6-phosphate + diphosphate = beta-D-fructose 1,6-bisphosphate + phosphate + H(+) [RHEA:13613]

Sub-pathway: D-glyceraldehyde 3-phosphate from glycerone phosphate
Step 1 of 1: triose-phosphate isomerase (EC 5.3.1.1). Genes: tpiA (AAW01_02765, A0A0G9MQE0)
  D-glyceraldehyde 3-phosphate = dihydroxyacetone phosphate [RHEA:18585]

Sub-pathway: pyruvate from D-glyceraldehyde 3-phosphate
Step 2 of 5: phosphoglycerate kinase (EC 2.7.2.3). Genes: pgk (AAW01_01660, A0A0G9MTY5)
  (2R)-3-phosphoglycerate + ATP = (2R)-3-phospho-glyceroyl phosphate + ADP [RHEA:14801]
Step 3 of 5: phosphoglycerate mutase (2,3-diphosphoglycerate-dependent) (EC 5.4.2.11); phosphoglycerate mutase (2,3-diphosphoglycerate-independent) (EC 5.4.2.12). Genes: gpmA (AAW01_08800, A0A0G9MLT1)
  (2R)-2-phosphoglycerate = (2R)-3-phosphoglycerate [RHEA:15901]
Step 4 of 5: phosphopyruvate hydratase (EC 4.2.1.11). Genes: eno (AAW01_02110, A0A0G9MQ33)
  (2R)-2-phosphoglycerate = phosphoenolpyruvate + H2O [RHEA:10164]
Step 5 of 5: pyruvate kinase (EC 2.7.1.40). Genes: AAW01_06850 (A0A0G9ML42)
  pyruvate + ATP = phosphoenolpyruvate + ADP + H(+) [RHEA:18157]

Not placed at a step:
Other members. Genes: AAW01_01675 (A0A0G9MPW7)

Pathway: glycolysis (carbohydrate degradation) in Aurantiacibacter gangjinensis.
